Inorganic Ion Transport and Metabolism in Roseobacter denitrificans OCh 114
Subsystem of EMBL GEMs Roseobacter denitrificans OCh 114, a genome-scale metabolic model of Roseobacter denitrificans OCh 114. It holds 31 reactions and 27 genes.
The model file names no subsystems; reactions are grouped by the subsystem or pathway that their identifiers have in BiGG, VMH, KEGG or MetaCyc, so a group may be only a fragment of its pathway.

1. Calcium / sodium antiporter (1:1)
   Calcium [cytosol] + Sodium [periplasm] <=> Sodium [cytosol] + Calcium [periplasm]
   Genes: WP_011570142.1

2. Chloride transport out via proton antiport (2:1) (periplasm)
   H+ [cytosol] + 2 Chloride [periplasm] => 2 Chloride [cytosol] + H+ [periplasm]

3. Cobalt transport in via permease (no H+)
   Co2+ [periplasm] => Co2+ [cytosol]

4. Cuprous Oxidase (Cu+1), EC 1.16.3
   4 Cu+ + 4 H+ + O2 => 4 Cu2+ + 2 H2O  (periplasm)
   Genes: WP_011568503.1

5. Copper (Cu+2) ABC transporter (periplasm), EC 3.6.3.4
   ATP [cytosol] + Cu2+ [cytosol] + H2O [cytosol] => ADP [cytosol] + H+ [cytosol] + Phosphate [cytosol] + Cu2+ [periplasm]
   Genes: WP_011568500.1

6. FMNH2-dependent monooxygenase, EC 1.14.14.5
   Reduced FMN + Isethionic acid + O2 => FMN + Glycolaldehyde + H+ + H2O + Sulfite  (cytosol)
   Genes: WP_011568507.1

7. FMNH2-dependent monooxygenase (methanesulfonate), EC 1.14.14.5
   Reduced FMN + Methanesulfonate + O2 => Formaldehyde + FMN + H+ + H2O + Sulfite  (cytosol)
   Genes: WP_011568507.1

8. FMNH2-dependent monooxygenase (ethanesulfonate)
   Ethanesulfonate + Reduced FMN + O2 => Acetaldehyde + FMN + H+ + H2O + Sulfite  (cytosol)
   Genes: WP_011568507.1

9. FMNH2-dependent monooxygenase (butanesulfonate), EC 1.14.14.5
   Butanesulfonate + Reduced FMN + O2 => Butanal + FMN + H+ + H2O + Sulfite  (cytosol)
   Genes: WP_011568507.1

10. FMNH2-dependent monooxygenase (sulfoacetate)
   Reduced FMN + O2 + Sulfoacetate => FMN + Glyoxylate + H+ + H2O + Sulfite  (cytosol)
   Genes: WP_011568507.1

11. Iron (II) transport via ABC system (periplasm)
   ATP [cytosol] + H2O [cytosol] + Fe2+ [periplasm] => ADP [cytosol] + Fe2+ [cytosol] + H+ [cytosol] + Phosphate [cytosol]
   Genes: WP_011568824.1 or WP_011570207.1

12. Fe-enterobactin transport via ABC system (periplasm), EC 3.6.3.34
   ATP [cytosol] + H2O [cytosol] + Fe-enterobactin [periplasm] => ADP [cytosol] + Fe-enterobactin [cytosol] + H+ [cytosol] + Phosphate [cytosol]

13. Fe-enterobactin reduction (Fe(III)-unloading)
   Flavin adenine dinucleotide reduced + 2 Fe-enterobactin => 2 Enterochelin + Flavin adenine dinucleotide oxidized + 2 Fe2+ + 2 H+  (cytosol)

14. Enterochelin transport (secretion periplasm)
   Enterochelin [periplasm] + H+ [periplasm] => H+ [cytosol] + Enterochelin [extracellular space]
   Genes: WP_044033014.1

15. Ferroxidase, EC 1.16.3.1
   4 Fe2+ + 4 H+ + O2 => 4 Fe3+ + 2 H2O  (periplasm)
   Genes: WP_011568503.1

16. Iron (III) transport via ABC system (periplasm to cytoplasm), EC 3.6.3.30
   ATP [cytosol] + H2O [cytosol] + Fe3+ [periplasm] => ADP [cytosol] + Fe3+ [cytosol] + H+ [cytosol] + Phosphate [cytosol]
   Genes: WP_011567205.1 and WP_011567206.1 and WP_011567311.1

17. Magnesium (Mg+2) ABC transporter (ubtake, periplasm), EC 3.6.3.2
   ATP [cytosol] + H2O [cytosol] + Magnesium [periplasm] => ADP [cytosol] + H+ [cytosol] + Magnesium [cytosol] + Phosphate [cytosol]
   Genes: WP_011568635.1

18. Molybdate transport via ABC system (periplasm), EC 3.6.3.29
   ATP [cytosol] + H2O [cytosol] + Molybdate [periplasm] => ADP [cytosol] + H+ [cytosol] + Molybdate [cytosol] + Phosphate [cytosol]
   Genes: WP_011569053.1 and WP_011569054.1 and WP_011569055.1

19. Sodium transport out via proton antiport (cytoplasm to periplasm)
   Sodium [cytosol] + H+ [periplasm] => H+ [cytosol] + Sodium [periplasm]
   Genes: WP_011569886.1 or WP_011655439.1 or WP_044033515.1

20. Ammonia reversible transport (periplasm)
   Ammonium [periplasm] <=> Ammonium [cytosol]
   Genes: none (spontaneous)

21. Nickle (Ni+2) ABC transporter (periplasm), EC 3.6.3.24
   ATP [cytosol] + H2O [cytosol] + Nickel [cytosol] => ADP [cytosol] + H+ [cytosol] + Phosphate [cytosol] + Nickel [periplasm]

22. O2 transport via diffusion (periplasm)
   O2 [periplasm] <=> O2 [cytosol]
   Genes: none (spontaneous)

23. Salmochelin S4 Fe III transport via ABC system periplasm
   ATP [cytosol] + H2O [cytosol] + Salmochelin-S4-Fe-III [periplasm] => ADP [cytosol] + H+ [cytosol] + Phosphate [cytosol] + Salmochelin-S4-Fe-III [cytosol]

24. Salmochelin S4 Fe III reduction Fe III unloading
   Flavin adenine dinucleotide reduced + 2 Salmochelin-S4-Fe-III => Flavin adenine dinucleotide oxidized + 2 Fe2+ + 2 H+ + 2 Salmochelin-S4  (cytosol)

25. Salmochelin S4 transport secretion periplasm
   H+ [periplasm] + Salmochelin-S4 [periplasm] => H+ [cytosol] + Salmochelin-S4 [extracellular space]

26. Sulfate transport via ABC system (periplasm), EC 3.6.3.25
   ATP [cytosol] + H2O [cytosol] + Sulfate [periplasm] => ADP [cytosol] + H+ [cytosol] + Phosphate [cytosol] + Sulfate [cytosol]
   Genes: WP_011569053.1 and WP_011569054.1 and WP_011569055.1

27. Zinc (Zn+2) transport via ABC system (periplasm), EC 3.6.3.5
   ATP [cytosol] + H2O [cytosol] + Zinc [periplasm] => ADP [cytosol] + H+ [cytosol] + Phosphate [cytosol] + Zinc [cytosol]
   Genes: WP_011570065.1 and WP_011570066.1 and WP_081432933.1

28. Potassium transport in via proton symport (periplasm)
   H+ [periplasm] + Potassium [periplasm] => H+ [cytosol] + Potassium [cytosol]
   Genes: WP_011568905.1 or WP_044033319.1 or (WP_011568167.1 and WP_011568905.1)

29. Potassium transport out via proton antiport (periplasm)
   Potassium [cytosol] + H+ [periplasm] => H+ [cytosol] + Potassium [periplasm]
   Genes: WP_011567932.1 or WP_011568063.1 or WP_011655439.1

30. Nitrite transport in via proton symport, reversible (periplasm)
   H+ [periplasm] + Nitrite [periplasm] <=> H+ [cytosol] + Nitrite [cytosol]
   Genes: WP_050759077.1

31. Nitrate transport in via nitrite antiport (periplasm)
   Nitrite [cytosol] + Nitrate [periplasm] => Nitrate [cytosol] + Nitrite [periplasm]
   Genes: WP_011568624.1

Genes: WP_011570142.1, WP_011568503.1, WP_011568500.1, WP_011568507.1, WP_011568824.1, WP_011570207.1, WP_011567205.1, WP_011567206.1, WP_011567311.1, WP_044033014.1, WP_011568905.1, WP_044033319.1, WP_011568167.1, WP_011567932.1, WP_011568063.1, WP_011655439.1, WP_011568635.1, WP_011569053.1, WP_011569054.1, WP_011569055.1, WP_011569886.1, WP_044033515.1, WP_050759077.1, WP_011568624.1, WP_011570065.1, WP_011570066.1, WP_081432933.1